A KEGG organism pathway
Organism: Cryobacterium arcticum (Prokaryotes > Bacteria > Actinomycetota > Cryobacterium)
The steps and any description are KEGG's general ones. This genome's genes are matched to them by orthology.

[Reactions]
* L-Glutamate => gamma-L-Glutamyl-L-cysteine. ATP + L-Glutamate + L-Cysteine <=> ADP + Orthophosphate + gamma-L-Glutamyl-L-cysteine (R00894, EC 6.3.2.2). Catalysed by glutamate---cysteine ligase / carboxylate-amine ligase: PA27867_2112, PA27867_3540.
* 5-Oxoproline => L-Glutamate. ATP + 5-Oxoproline + 2 H2O <=> ADP + Orthophosphate + L-Glutamate (R00251, EC 3.5.2.9). Catalysed by 5-oxoprolinase (ATP-hydrolysing) subunit A: PA27867_3554.
* NADPH + Glutathione disulfide => NADP+ + Glutathione. 2 Glutathione + NADP+ <=> Glutathione disulfide + NADPH + H+ (R00115, EC 1.8.1.7). Catalysed by glutathione reductase (NADPH): PA27867_3988.
* Glutathione => Glutathione disulfide. Hydrogen peroxide + 2 Glutathione <=> Glutathione disulfide + 2 H2O (R00274, EC 1.11.1.9). Catalysed by glutathione peroxidase: PA27867_1126, PA27867_3067, PA27867_3487.
* Cys-Gly => Glycine + L-Cysteine. Cys-Gly + H2O <=> L-Cysteine + Glycine (R00899, EC 3.4.11.2). Catalysed by aminopeptidase N: PA27867_1991.
* R-S-Cysteinylglycine => S-Substituted L-cysteine + Glycine. R-S-Cysteinylglycine + H2O <=> S-Substituted L-cysteine + Glycine (R04951, EC 3.4.11.2). Catalysed by aminopeptidase N: PA27867_1991.
* NADP+ => NADPH. Isocitrate + NADP+ <=> 2-Oxoglutarate + CO2 + NADPH + H+ (R00267, EC 1.1.1.42). Catalysed by isocitrate dehydrogenase: PA27867_2865.
* NADP+ => NADPH. 6-Phospho-D-gluconate + NADP+ <=> D-Ribulose 5-phosphate + CO2 + NADPH + H+ (R01528, EC 1.1.1.44). Catalysed by 6-phosphogluconate dehydrogenase: PA27867_0003, PA27867_2372.
* NADP+ => NADPH. beta-D-Glucose 6-phosphate + NADP+ <=> D-Glucono-1,5-lactone 6-phosphate + NADPH + H+ (R02736, EC 1.1.1.363, 1.1.1.49). Catalysed by glucose-6-phosphate 1-dehydrogenase: PA27867_0565, PA27867_1804.

[Other genes on the map]
* PA27867_1703: aminopeptidase

Name of this pathway: Glutathione metabolism - Cryobacterium arcticum
KEGG pathway cart00480
Class: Metabolism > Metabolism of other amino acids
